Valine, leucine and isoleucine biosynthesis in Roseobacter sp. SK209-2-6
Subsystem of E_coli_KTE31_388739.3_draft (MGXlab/DNNGIOR), a genome-scale metabolic model of Roseobacter sp. SK209-2-6. It holds 13 reactions and 11 genes.
The model file names no subsystems; reactions are grouped by the subsystem or pathway that their identifiers have in BiGG, VMH, KEGG or MetaCyc, so a group may be only a fragment of its pathway.

- 2,3-Dihydroxy-3-methylvalerate + NADP <-> (R)-3-Hydroxy-3-methyl-2-oxopentanoate + NADPH + H+ in the cytosol. (R)-2,3-Dihydroxy-3-methylpentanoate:NADP+ oxidoreductase (isomerizing) (EC 1.1.1.86), encoded by fig|388739.3.peg.486.
- Pyruvate + L-Valine <-> L-Alanine + 3-Methyl-2-oxobutanoate in the cytosol. L-Valine:pyruvate aminotransferase (EC 2.6.1.66), encoded by fig|388739.3.peg.2245.
- H2O + Acetyl-CoA + 3-Methyl-2-oxobutanoate -> 2-Isopropylmalate + CoA + H+ in the cytosol. acetyl-CoA:3-methyl-2-oxobutanoate C-acetyltransferase (thioester-hydrolysing, carboxymethyl-forming) (EC 2.3.3.13, 4.1.3.12), encoded by fig|388739.3.peg.648.
- 2-Isopropylmalate <-> H2O + 2-Isopropylmaleate in the cytosol. 2-Isopropylmalate hydro-lyase (EC 4.2.1.33), encoded by fig|388739.3.peg.1359 or fig|388739.3.peg.1360 or (fig|388739.3.peg.1359 and fig|388739.3.peg.1360).
- 3-Isopropylmalate <-> 2-Isopropylmaleate + H2O in the cytosol. 3-Isopropylmalate hydro-lyase (EC 4.2.1.33), encoded by fig|388739.3.peg.1359 or fig|388739.3.peg.1360 or (fig|388739.3.peg.1359 and fig|388739.3.peg.1360).
- NAD + 3-Isopropylmalate <-> 2-isopropyl-3-oxosuccinate + NADH + H+ in the cytosol. 3-Isopropylmalate:NAD+ oxidoreductase (EC 1.1.1.85), encoded by fig|388739.3.peg.1381.
- H+ + 2-isopropyl-3-oxosuccinate -> CO2 + 4MOP in the cytosol. 2-Oxo-4-methyl-3-carboxypentanoate decarboxylation, no gene assigned.
- H2O + NAD + L-Isoleucine <-> NADH + NH3 + H+ + 3MOP in the cytosol. L-Isoleucine:NAD+ oxidoreductase(deaminating) (EC 1.4.1.9), encoded by fig|388739.3.peg.4450.
- 2,3-Dihydroxy-3-methylvalerate -> H2O + 3MOP in the cytosol. (R)-2,3-Dihydroxy-3-methylpentanoate hydro-lyase (EC 4.2.1.9), encoded by fig|388739.3.peg.3916.
- NADH + CO2 + 2-Oxobutyrate <-> D-erythro-3-Methylmalate + NAD in the cytosol. (2R,3S)-3-methylmalate:NAD+ oxidoreductase (EC 1.1.1.85), encoded by fig|388739.3.peg.1381.
- NADP + 2,3-Dihydroxy-isovalerate <-> 2-Oxo-3-hydroxyisovalerate + NADPH + H+ in the cytosol. (R)-2,3-Dihydroxy-3-methylbutanoate:NADP+ oxidoreductase (isomerizing) (EC 1.1.1.86), encoded by fig|388739.3.peg.486.
- H2O + Pyruvate + Acetyl-CoA -> D-Citramalate + CoA + H+ in the cytosol. rxn05109 (EC 2.3.1.182), encoded by fig|388739.3.peg.948.
- Pyruvate + H+ + 2-Oxobutyrate -> 2-Aceto-2-hydroxybutanoate + CO2 in the cytosol. pyruvate:2-oxobutanoate acetaldehydetransferase (decarboxylating) (EC 2.2.1.6), encoded by fig|388739.3.peg.2235 or fig|388739.3.peg.2234.

Genes: fig|388739.3.peg.648, fig|388739.3.peg.486, fig|388739.3.peg.2245, fig|388739.3.peg.1359, fig|388739.3.peg.1360, fig|388739.3.peg.1381, fig|388739.3.peg.4450, fig|388739.3.peg.3916, fig|388739.3.peg.948, fig|388739.3.peg.2235, fig|388739.3.peg.2234